Organism: Aliiroseovarius pelagivivens. Proteins placed by automatic annotation (unreviewed entries).

Sub-pathway: D-ribose 5-phosphate from beta-D-ribopyranose
Step 2 of 2: ribokinase (EC 2.7.1.15). Genes: rbsK (ALP8811_02997, A0A2R8ASN0)
  D-ribose + ATP = D-ribose 5-phosphate + ADP + H(+) [RHEA:13697]

Pathway: D-ribose degradation (carbohydrate metabolism) in Aliiroseovarius pelagivivens.
